GMP biosynthesis in Mobiluncus porci

Class: Purine metabolism. Proteins placed by automatic annotation (unreviewed entries).

Sub-pathway: GMP from XMP (L-Gln route)
Step 1 of 1: GMP synthase (glutamine-hydrolyzing) (EC 6.3.5.2). Genes: guaA (FYJ63_04690, A0A7K0K237)
  XMP + L-glutamine + ATP + H2O = GMP + L-glutamate + AMP + diphosphate + 2 H(+) [RHEA:11680]
